Organism: Cognatundibacterium oligocarboniphilum. Proteins placed by automatic annotation (unreviewed entries).

Sub-pathway: AMP from IMP
Step 1 of 2: adenylosuccinate synthase (EC 6.3.4.4). Genes: purA (HV832_10365, A0A850QQ89)
  IMP + L-aspartate + GTP = N(6)-(1,2-dicarboxyethyl)-AMP + GDP + phosphate + 2 H(+) [RHEA:15753]
Step 2 of 2: adenylosuccinate lyase (EC 4.3.2.2). Genes: purB (HV832_06410, A0A850QE29)
  (2S)-2-[5-amino-1-(5-phospho-beta-D-ribosyl)imidazole-4-carboxamido]succinate = 5-amino-1-(5-phospho-beta-D-ribosyl)imidazole-4-carboxamide + fumarate [RHEA:23920]
  N(6)-(1,2-dicarboxyethyl)-AMP = fumarate + AMP [RHEA:16853]

Pathway: AMP biosynthesis via de novo pathway (purine metabolism) in Cognatundibacterium oligocarboniphilum.
